# Eml4
Organism: Mus musculus (translated from human by orthology)
Identifier: Q3UMY5
Protein name: Echinoderm microtubule-associated protein-like 4

Regulation collected from pathway and interaction resources:
1. Phosphorylation at Ser144 by Nek6 [PhosphoSite, REACH, SIGNOR, Sparser; PMID 31409757]; Nek7 [REACH, SIGNOR, Sparser; PMID 31409757]
2. Phosphorylation at Ser146 by Nek6 [REACH, SIGNOR, Sparser; PMID 31409757]; Nek7 [REACH, SIGNOR, Sparser; PMID 31409757]